Multi-process regulation > 14-3-3 regulatory system > 14-3-3 phosphoprotein-binding protein (GRF)
Marchantia polymorpha, MapMan bin assignment (MapMan store resource 538)

Identifier: 27.4.1
Parent bin: Multi-process regulation > 14-3-3 regulatory system

Genes assigned to this bin (5):
mapoly0009s0108, mapoly0365s0001, mapoly0043s0019, mapoly0030s0157, mapoly0365s0002
